Peptide metabolism in Eubacterium ventriosum ATCC 27560
Subsystem of AGORA2 Eubacterium ventriosum ATCC 27560, a genome-scale metabolic model of Eubacterium ventriosum ATCC 27560, version 2.01. It holds 18 reactions and 2 genes.

reaction | equation | compartment | EC | gene rule | PMID
Hydrolysis of L-alanyl-L-aspartate | L-alanyl-L-aspartate + H2O ⇌ L-alanine + L-aspartate | cytosol | 3.4.11.23 | 411463.4.peg.1579 or 411463.4.peg.211 | -
Hydrolysis of L-alanyl-L-glutamine | L-alanyl-L-glutamine + H2O ⇌ L-alanine + L-glutamine | cytosol | 3.4.11.23 | 411463.4.peg.1579 or 411463.4.peg.211 | -
Hydrolysis of L-alanyl-L-glutamate | L-alanyl-L-glutamate + H2O ⇌ L-alanine + L-glutamate | cytosol | 3.4.11.23 | 411463.4.peg.1579 or 411463.4.peg.211 | -
Hydrolysis of L-alanylglycine | L-alanylglycine + H2O ⇌ L-alanine + Glycine | cytosol | 3.4.11.23 | 411463.4.peg.1579 or 411463.4.peg.211 | -
Hydrolysis of L-alanyl-L-histidine | L-alanyl-L-histidine + H2O ⇌ L-alanine + L-histidine | cytosol | 3.4.11.23 | 411463.4.peg.1579 or 411463.4.peg.211 | -
Hydrolysis of L-alanyl-L-leucine | L-alanyl-L-leucine + H2O ⇌ L-alanine + L-leucine | cytosol | 3.4.11.23 | 411463.4.peg.1579 or 411463.4.peg.211 | -
Hydrolysis of L-alanyl-L-threonine | L-alanyl-L-threonine + H2O ⇌ L-alanine + L-threonine | cytosol | 3.4.11.23 | 411463.4.peg.1579 or 411463.4.peg.211 | -
Hydrolysis of L-methionyl-L-alanine | H2O + L-methionyl-L-alanine ⇌ L-alanine + L-methionine | cytosol | 3.4.11.23 | 411463.4.peg.1579 or 411463.4.peg.211 | -
Hydrolysis of Glycyl-L-methionine | Glycyl-L-methionine + H2O ⇌ Glycine + L-methionine | cytosol | 3.4.11.23 | 411463.4.peg.1579 or 411463.4.peg.211 | -
Hydrolysis of Glycyl-L-asparagine | Glycyl-L-asparagine + H2O ⇌ L-asparagine + Glycine | cytosol | 3.4.11.23 | 411463.4.peg.1579 or 411463.4.peg.211 | -
Hydrolysis of Glycyl-L-aspartate | Glycyl-L-aspartate + H2O ⇌ L-aspartate + Glycine | cytosol | 3.4.11.23 | 411463.4.peg.1579 or 411463.4.peg.211 | -
Hydrolysis of Glycyl-L-glutamine | Glycyl-L-glutamine + H2O ⇌ L-glutamine + Glycine | cytosol | 3.4.11.23 | 411463.4.peg.1579 or 411463.4.peg.211 | -
Hydrolysis of Glycyl-L-glutamate | Glycyl-L-glutamate + H2O ⇌ L-glutamate + Glycine | cytosol | 3.4.11.23 | 411463.4.peg.1579 or 411463.4.peg.211 | -
Hydrolysis of Glycylleucine | Glycylleucine + H2O ⇌ Glycine + L-leucine | cytosol | 3.4.11.2 | 411463.4.peg.1579 or 411463.4.peg.211 | -
Hydrolysis of Glycylphenylalanine | Glycylphenylalanine + H2O ⇌ Glycine + L-phenylalanine | cytosol | 3.4.11.2 | 411463.4.peg.1579 or 411463.4.peg.211 | -
Hydrolysis of Prolylglycine | Glycylproline + H2O ⇌ Glycine + L-proline | cytosol | 3.4.13.18 | 411463.4.peg.1579 or 411463.4.peg.211 | -
Hydrolysis of Glycyl-L-tyrosine | Glycyl-L-tyrosine + H2O ⇌ Glycine + L-tyrosine | cytosol | 3.4.11.23 | 411463.4.peg.1579 or 411463.4.peg.211 | -
Gly-Cys aminopeptidase | Gly-Cys + H2O → L-cysteine + Glycine | cytosol | - | 411463.4.peg.1579 or 411463.4.peg.211 | -

Genes: 411463.4.peg.1579, 411463.4.peg.211